Pyridoxal 5'-phosphate salvage in Raphanus sativus

Class: Cofactor metabolism. Proteins placed by automatic annotation (unreviewed entries).

Sub-pathway: pyridoxal 5'-phosphate from pyridoxamine 5'-phosphate
Step 1 of 1: NAD(P)H-hydrate epimerase (EC 5.1.99.6). Genes: LOC108844143 (A0A6J0MLS9)
  (6R)-NADPHX = (6S)-NADPHX [RHEA:32227]
  (6R)-NADHX = (6S)-NADHX [RHEA:32215]

Not placed at a step:
Other members. Genes: LOC108855551 (A0A6J0NK15)
